Chromatin organisation > nucleosome remodeling > other chromatin remodeling activities > Rad5/16-like group > chromatin remodeling factor (Rad5-like)
Brassica napus, MapMan bin assignment (PLAZA 5.0)

Identifier: 12.4.8.3.2
Parent bin: Chromatin organisation > nucleosome remodeling > other chromatin remodeling activities > Rad5/16-like group

Genes assigned to this bin (6):
- C05p03300
- A08p36570
- A10p03620
- C08p01750
- C05p03390
- A10p03680
